EMBL GEMs Belnapia rosea CGMCC 1 10758: Murein Biosynthesis
Organism: Belnapia rosea CGMCC 1 10758
11 reactions and 7 genes.
The model file names no subsystems; reactions are grouped by the subsystem or pathway that their identifiers have in BiGG, VMH, KEGG or MetaCyc, so a group may be only a fragment of its pathway.

- H2O + Two linked disacharide pentapeptide and tripeptide murein units (uncrosslinked, middle of chain) -> D-Alanine + Two linked disacharide tetrapeptide and tripeptide murein units (uncrosslinked, middle of chain) in the periplasm. Murein D,D-carboxypeptidase (murein5p3p) (periplasm) (EC 3.4.16.4), encoded by WP_090560293.1 or WP_090562686.1.
- 2 Undecaprenyl-diphospho-N-acetylmuramoyl-(N-acetylglucosamine)-L-ala-D-glu-meso-2,6-diaminopimeloyl-D-ala-D-ala [cytosol] -> 2 H+ [cytosol] + 2 Undecaprenyl diphosphate [cytosol] + Two linked disacharide pentapeptide murein units (uncrosslinked, middle of chain) [periplasm]. Murein polymerizing transglycosylase, encoded by WP_090563921.1 or WP_090565473.1 or WP_090567433.1 or (WP_090564441.1 and WP_090565473.1).
- Two linked disacharide pentapeptide murein units (uncrosslinked, middle of chain) -> D-Alanine + Two disacharide linked murein units, pentapeptide crosslinked tetrapeptide (A2pm->D-ala) (middle of chain) in the periplasm. Murein crosslinking transpeptidase 1A:(A2pm->D-ala) (periplasm), encoded by WP_090561829.1.
- H2O + Two disacharide linked murein units, pentapeptide crosslinked tetrapeptide (A2pm->D-ala) (middle of chain) -> D-Alanine + Two disacharide linked murein units, tetrapeptide corsslinked tetrapeptide (A2pm->D-ala) (middle of chain) in the periplasm. Murein D,D-carboxypeptidase (murein5px4p) (periplasm) (EC 3.4.16.4), encoded by WP_090560293.1 or WP_090562686.1.
- Two linked disacharide pentapeptide murein units (uncrosslinked, middle of chain) -> D-Alanyl-D-alanine + Two disacharide linked murein units, pentapeptide corsslinked tripeptide (A2pm->A2pm) (middle of chain) in the periplasm. Murein crosslinking transpeptidase 1B:(A2pm->A2pm) (periplasm), encoded by WP_090561829.1.
- H2O + Two disacharide linked murein units, pentapeptide corsslinked tripeptide (A2pm->A2pm) (middle of chain) -> D-Alanyl-D-alanine + Two disacharide linked murein units, tripeptide crosslinked tripeptide (A2pm->A2pm) (middle of chain) in the periplasm. Murein L,D-carboxypeptidase (murein5px3p) (periplasm) (EC 3.4.17.13), no gene assigned.
- H2O + Two linked disacharide pentapeptide murein units (uncrosslinked, middle of chain) -> D-Alanine + Two linked disacharide pentapeptide and tetrapeptide murein units (uncrosslinked, middle of chain) in the periplasm. Murein D,D-carboxypeptidase (murein5p5p) (periplasm) (EC 3.4.16.4), encoded by WP_090560293.1 or WP_090562686.1.
- H2O + Two linked disacharide pentapeptide and tetrapeptide murein units (uncrosslinked, middle of chain) -> D-Alanine + Two linked disacharide tetrapeptide murein units (uncrosslinked, middle of chain) in the periplasm. Murein D,D-carboxypeptidase (murein5p4p) (periplasm) (EC 3.4.16.4), encoded by WP_090560293.1 or WP_090562686.1.
- Undecaprenyl-diphospho-N-acetylmuramoyl-(N-acetylglucosamine)-L-ala-D-glu-meso-2,6-diaminopimeloyl-D-ala-D-ala [cytosol] + Two linked disacharide pentapeptide murein units (uncrosslinked, middle of chain) [periplasm] -> H+ [cytosol] + Undecaprenyl diphosphate [cytosol] + Three linked disacharide pentapeptide murein units (uncrosslinked, middle of chain) [periplasm]. Murein polymerizing transglycosylase 2 (three linked units), encoded by WP_090565473.1 or (WP_090564441.1 and WP_090565473.1).
- Three linked disacharide pentapeptide murein units (uncrosslinked, middle of chain) -> 2 D-Alanine + Three disacharide linked murein units (pentapeptide crosslinked tetrapeptide (A2pm->D-ala) tetrapeptide corsslinked tetrapeptide (A2pm->D-ala)) (middle of chain) in the periplasm. Murein crosslinking transpeptidase 1A:(A2pm->D-ala) (periplasm), encoded by WP_090561829.1.
- H2O + Three disacharide linked murein units (pentapeptide crosslinked tetrapeptide (A2pm->D-ala) tetrapeptide corsslinked tetrapeptide (A2pm->D-ala)) (middle of chain) -> D-Alanine + Three disacharide linked murein units (tetrapeptide crosslinked tetrapeptide (A2pm->D-ala) & tetrapeptide corsslinked tetrapeptide (A2pm->D-ala)) (middle of chain) in the periplasm. Murein D,D-carboxypeptidase (murein5px4px4p) (periplasm) (EC 3.4.16.4), encoded by WP_090560293.1 or WP_090562686.1.

Genes: WP_090561829.1, WP_090560293.1, WP_090562686.1, WP_090563921.1, WP_090565473.1, WP_090567433.1, WP_090564441.1